MapMan bin: Chromatin organisation > nucleosome remodeling > other chromatin remodeling activities > Rad5/16-like group > chromatin remodeling factor (Rad5)
Species: Brassica rapa
Database: MapMan bin assignment (PLAZA 5.0)
Identifier: 12.4.8.3.1
Parent bin: Chromatin organisation > nucleosome remodeling > other chromatin remodeling activities > Rad5/16-like group

Genes assigned to this bin (3):
- BraA03t10397Z
- BraA10t45149Z
- BraA06t27653Z
